AMP biosynthesis via salvage pathway in Channa argus

Class: Purine metabolism. Proteins placed by automatic annotation (unreviewed entries).

Sub-pathway: AMP from adenine
Step 1 of 1: adenine phosphoribosyltransferase (EC 2.4.2.7). Genes: EXN66_Car001668 (A0A6G1R164)
  AMP + diphosphate = 5-phospho-alpha-D-ribose 1-diphosphate + adenine [RHEA:16609]

Sub-pathway: AMP from adenosine
Step 1 of 1: adenosine kinase (EC 2.7.1.20). Genes: EXN66_Car020031 (A0A6G1QP28), EXN66_Car001466 (A0A6G1R062)
  adenosine + ATP = AMP + ADP + H(+) [RHEA:20824]
